Organism: Olleya aquimaris. Proteins placed by automatic annotation (unreviewed entries).

Sub-pathway: L-alanine and anthranilate from L-kynurenine
Step 1 of 1: kynureninase (EC 3.7.1.3). Genes: kynU (LY08_01679, A0A327RG51)
  3-hydroxy-L-kynurenine + H2O = 3-hydroxyanthranilate + L-alanine + H(+) [RHEA:25143]
  L-kynurenine + H2O = anthranilate + L-alanine + H(+) [RHEA:16813]

Pathway: L-kynurenine degradation (amino-acid degradation) in Olleya aquimaris.
